# Lj2g3v2113110 targets (part 1 of 4)

Organism: Lotus japonicus
Source: PlantRegMap
Method: promoter scan with the factor's binding motif, no further support

Genes with the motif in their promoter (7271):
Lj0g3v0000139, Lj0g3v0000229, Lj0g3v0000269, Lj0g3v0000289, Lj0g3v0000299, Lj0g3v0000309, Lj0g3v0000319, Lj0g3v0000379, Lj0g3v0001539, Lj0g3v0001649, Lj0g3v0001829, Lj0g3v0002119, Lj0g3v0002129, Lj0g3v0002439, Lj0g3v0002519, Lj0g3v0002549, Lj0g3v0002609, Lj0g3v0002759, Lj0g3v0002949, Lj0g3v0002989, Lj0g3v0002999, Lj0g3v0003009, Lj0g3v0003019, Lj0g3v0003029, Lj0g3v0003039,
Lj0g3v0003049, Lj0g3v0003059, Lj0g3v0003099, Lj0g3v0003109, Lj0g3v0003119, Lj0g3v0003129, Lj0g3v0003389, Lj0g3v0003399, Lj0g3v0003419, Lj0g3v0003429, Lj0g3v0003509, Lj0g3v0003519, Lj0g3v0003539, Lj0g3v0003559, Lj0g3v0003579, Lj0g3v0003589, Lj0g3v0003619, Lj0g3v0003629, Lj0g3v0003849, Lj0g3v0004329, Lj0g3v0004399, Lj0g3v0004519, Lj0g3v0004699, Lj0g3v0004709, Lj0g3v0004739,
Lj0g3v0004899, Lj0g3v0004969, Lj0g3v0004999, Lj0g3v0005339, Lj0g3v0005349, Lj0g3v0005459, Lj0g3v0005689, Lj0g3v0006119, Lj0g3v0006319, Lj0g3v0006329, Lj0g3v0006559, Lj0g3v0006569, Lj0g3v0006579, Lj0g3v0006699, Lj0g3v0006869, Lj0g3v0006889, Lj0g3v0007139, Lj0g3v0007149, Lj0g3v0007319, Lj0g3v0007389, Lj0g3v0007449, Lj0g3v0007459, Lj0g3v0007499, Lj0g3v0007509, Lj0g3v0007819,
Lj0g3v0008019, Lj0g3v0008099, Lj0g3v0008179, Lj0g3v0008239, Lj0g3v0008269, Lj0g3v0008369, Lj0g3v0008459, Lj0g3v0008659, Lj0g3v0008689, Lj0g3v0008699, Lj0g3v0008729, Lj0g3v0008749, Lj0g3v0008789, Lj0g3v0008979, Lj0g3v0009179, Lj0g3v0009239, Lj0g3v0009249, Lj0g3v0009469, Lj0g3v0009579, Lj0g3v0009939, Lj0g3v0010009, Lj0g3v0010329, Lj0g3v0010679, Lj0g3v0010689, Lj0g3v0010719,
Lj0g3v0010879, Lj0g3v0010989, Lj0g3v0010999, Lj0g3v0011009, Lj0g3v0011209, Lj0g3v0011229, Lj0g3v0011259, Lj0g3v0011269, Lj0g3v0011309, Lj0g3v0011449, Lj0g3v0011949, Lj0g3v0011999, Lj0g3v0012079, Lj0g3v0012129, Lj0g3v0012229, Lj0g3v0012329, Lj0g3v0012359, Lj0g3v0012799, Lj0g3v0012959, Lj0g3v0012979, Lj0g3v0013239, Lj0g3v0013349, Lj0g3v0013399, Lj0g3v0013599, Lj0g3v0013689,
Lj0g3v0013829, Lj0g3v0013919, Lj0g3v0013949, Lj0g3v0014049, Lj0g3v0014069, Lj0g3v0014099, Lj0g3v0014109, Lj0g3v0014189, Lj0g3v0014209, Lj0g3v0014239, Lj0g3v0014249, Lj0g3v0014319, Lj0g3v0014469, Lj0g3v0014499, Lj0g3v0014529, Lj0g3v0014639, Lj0g3v0014899, Lj0g3v0014999, Lj0g3v0015019, Lj0g3v0015049, Lj0g3v0015069, Lj0g3v0015229, Lj0g3v0015469, Lj0g3v0015589, Lj0g3v0015709,
Lj0g3v0015799, Lj0g3v0016109, Lj0g3v0016269, Lj0g3v0016309, Lj0g3v0016329, Lj0g3v0016339, Lj0g3v0016429, Lj0g3v0016449, Lj0g3v0016809, Lj0g3v0016839, Lj0g3v0016849, Lj0g3v0016939, Lj0g3v0017039, Lj0g3v0017079, Lj0g3v0017239, Lj0g3v0017259, Lj0g3v0017299, Lj0g3v0017309, Lj0g3v0017319, Lj0g3v0017469, Lj0g3v0017579, Lj0g3v0017639, Lj0g3v0017769, Lj0g3v0017919, Lj0g3v0018259,
Lj0g3v0018519, Lj0g3v0018619, Lj0g3v0018629, Lj0g3v0018639, Lj0g3v0018919, Lj0g3v0018929, Lj0g3v0019209, Lj0g3v0019329, Lj0g3v0019369, Lj0g3v0019459, Lj0g3v0019509, Lj0g3v0019519, Lj0g3v0019669, Lj0g3v0019679, Lj0g3v0019929, Lj0g3v0020159, Lj0g3v0020199, Lj0g3v0020309, Lj0g3v0020399, Lj0g3v0020419, Lj0g3v0020439, Lj0g3v0020509, Lj0g3v0020549, Lj0g3v0020609, Lj0g3v0020689,
Lj0g3v0020869, Lj0g3v0020889, Lj0g3v0020909, Lj0g3v0020919, Lj0g3v0020959, Lj0g3v0020989, Lj0g3v0021009, Lj0g3v0021339, Lj0g3v0021349, Lj0g3v0021449, Lj0g3v0021459, Lj0g3v0021469, Lj0g3v0021559, Lj0g3v0021569, Lj0g3v0021609, Lj0g3v0021749, Lj0g3v0022009, Lj0g3v0022159, Lj0g3v0022179, Lj0g3v0022559, Lj0g3v0022669, Lj0g3v0022769, Lj0g3v0022899, Lj0g3v0022909, Lj0g3v0022959,
Lj0g3v0023099, Lj0g3v0023209, Lj0g3v0023259, Lj0g3v0023269, Lj0g3v0023339, Lj0g3v0023349, Lj0g3v0023449, Lj0g3v0023469, Lj0g3v0023559, Lj0g3v0023569, Lj0g3v0023589, Lj0g3v0023709, Lj0g3v0023979, Lj0g3v0023989, Lj0g3v0023999, Lj0g3v0024009, Lj0g3v0024019, Lj0g3v0024029, Lj0g3v0024039, Lj0g3v0024049, Lj0g3v0024059, Lj0g3v0024119, Lj0g3v0024219, Lj0g3v0024269, Lj0g3v0024329,
Lj0g3v0024429, Lj0g3v0024489, Lj0g3v0024679, Lj0g3v0024769, Lj0g3v0024989, Lj0g3v0026769, Lj0g3v0026859, Lj0g3v0026869, Lj0g3v0026899, Lj0g3v0026929, Lj0g3v0031879, Lj0g3v0031899, Lj0g3v0032069, Lj0g3v0032149, Lj0g3v0032169, Lj0g3v0032269, Lj0g3v0032329, Lj0g3v0032359, Lj0g3v0032509, Lj0g3v0032659, Lj0g3v0032679, Lj0g3v0032689, Lj0g3v0032699, Lj0g3v0032729, Lj0g3v0032759,
Lj0g3v0032989, Lj0g3v0033089, Lj0g3v0033479, Lj0g3v0033499, Lj0g3v0033729, Lj0g3v0033749, Lj0g3v0034089, Lj0g3v0034109, Lj0g3v0034139, Lj0g3v0034249, Lj0g3v0034319, Lj0g3v0034479, Lj0g3v0034919, Lj0g3v0034979, Lj0g3v0035139, Lj0g3v0035319, Lj0g3v0035339, Lj0g3v0035349, Lj0g3v0035399, Lj0g3v0035409, Lj0g3v0035489, Lj0g3v0035499, Lj0g3v0035509, Lj0g3v0035519, Lj0g3v0035529,
Lj0g3v0035539, Lj0g3v0035569, Lj0g3v0035799, Lj0g3v0035819, Lj0g3v0035939, Lj0g3v0036009, Lj0g3v0036059, Lj0g3v0036219, Lj0g3v0036259, Lj0g3v0036329, Lj0g3v0036419, Lj0g3v0036429, Lj0g3v0036519, Lj0g3v0036569, Lj0g3v0036609, Lj0g3v0036639, Lj0g3v0036989, Lj0g3v0037039, Lj0g3v0037199, Lj0g3v0037289, Lj0g3v0037329, Lj0g3v0037369, Lj0g3v0037379, Lj0g3v0037609, Lj0g3v0037739,
Lj0g3v0038019, Lj0g3v0038139, Lj0g3v0038149, Lj0g3v0038229, Lj0g3v0038269, Lj0g3v0038299, Lj0g3v0038579, Lj0g3v0038669, Lj0g3v0038749, Lj0g3v0038769, Lj0g3v0038849, Lj0g3v0038859, Lj0g3v0038989, Lj0g3v0039129, Lj0g3v0039269, Lj0g3v0039289, Lj0g3v0039309, Lj0g3v0039319, Lj0g3v0039329, Lj0g3v0039579, Lj0g3v0039679, Lj0g3v0039739, Lj0g3v0039759, Lj0g3v0039769, Lj0g3v0039779,
Lj0g3v0039809, Lj0g3v0039819, Lj0g3v0039979, Lj0g3v0040369, Lj0g3v0040519, Lj0g3v0040609, Lj0g3v0040649, Lj0g3v0040689, Lj0g3v0040799, Lj0g3v0040829, Lj0g3v0040889, Lj0g3v0040999, Lj0g3v0041089, Lj0g3v0041199, Lj0g3v0041349, Lj0g3v0041389, Lj0g3v0041739, Lj0g3v0041949, Lj0g3v0041969, Lj0g3v0041999, Lj0g3v0042029, Lj0g3v0042239, Lj0g3v0042269, Lj0g3v0042339, Lj0g3v0042419,
Lj0g3v0042479, Lj0g3v0042639, Lj0g3v0042709, Lj0g3v0042809, Lj0g3v0042819, Lj0g3v0043039, Lj0g3v0043139, Lj0g3v0043169, Lj0g3v0043189, Lj0g3v0043199, Lj0g3v0043259, Lj0g3v0043289, Lj0g3v0043429, Lj0g3v0043459, Lj0g3v0043519, Lj0g3v0043679, Lj0g3v0043689, Lj0g3v0043869, Lj0g3v0043879, Lj0g3v0043889, Lj0g3v0043899, Lj0g3v0043919, Lj0g3v0043969, Lj0g3v0043999, Lj0g3v0044759,
Lj0g3v0044769, Lj0g3v0045029, Lj0g3v0045209, Lj0g3v0045289, Lj0g3v0045299, Lj0g3v0045339, Lj0g3v0045419, Lj0g3v0045469, Lj0g3v0045489, Lj0g3v0045699, Lj0g3v0045719, Lj0g3v0045789, Lj0g3v0045889, Lj0g3v0046229, Lj0g3v0046329, Lj0g3v0046339, Lj0g3v0046469, Lj0g3v0046559, Lj0g3v0046569, Lj0g3v0046579, Lj0g3v0046609, Lj0g3v0046709, Lj0g3v0046719, Lj0g3v0046729, Lj0g3v0046819,
Lj0g3v0046929, Lj0g3v0046939, Lj0g3v0046979, Lj0g3v0047099, Lj0g3v0047259, Lj0g3v0047409, Lj0g3v0047489, Lj0g3v0047859, Lj0g3v0047949, Lj0g3v0048009, Lj0g3v0048069, Lj0g3v0048079, Lj0g3v0048229, Lj0g3v0048289, Lj0g3v0048309, Lj0g3v0048319, Lj0g3v0048359, Lj0g3v0048369, Lj0g3v0048429, Lj0g3v0048479, Lj0g3v0048649, Lj0g3v0048889, Lj0g3v0048939, Lj0g3v0049239, Lj0g3v0049249,
Lj0g3v0049269, Lj0g3v0049349, Lj0g3v0049379, Lj0g3v0049389, Lj0g3v0049419, Lj0g3v0049469, Lj0g3v0049749, Lj0g3v0049849, Lj0g3v0049899, Lj0g3v0050019, Lj0g3v0050049, Lj0g3v0050059, Lj0g3v0050359, Lj0g3v0050469, Lj0g3v0050479, Lj0g3v0050509, Lj0g3v0050519, Lj0g3v0050639, Lj0g3v0054459, Lj0g3v0054469, Lj0g3v0054519, Lj0g3v0054589, Lj0g3v0054609, Lj0g3v0055019, Lj0g3v0055029,
Lj0g3v0055139, Lj0g3v0055149, Lj0g3v0055159, Lj0g3v0055179, Lj0g3v0055359, Lj0g3v0055459, Lj0g3v0055489, Lj0g3v0055499, Lj0g3v0055519, Lj0g3v0055589, Lj0g3v0055679, Lj0g3v0055899, Lj0g3v0056189, Lj0g3v0056199, Lj0g3v0056259, Lj0g3v0056439, Lj0g3v0056449, Lj0g3v0056489, Lj0g3v0056499, Lj0g3v0056789, Lj0g3v0056919, Lj0g3v0056949, Lj0g3v0056969, Lj0g3v0057109, Lj0g3v0057119,
Lj0g3v0057189, Lj0g3v0057419, Lj0g3v0057649, Lj0g3v0057719, Lj0g3v0057809, Lj0g3v0057829, Lj0g3v0057989, Lj0g3v0058029, Lj0g3v0058459, Lj0g3v0058499, Lj0g3v0058519, Lj0g3v0058859, Lj0g3v0058879, Lj0g3v0058939, Lj0g3v0058959, Lj0g3v0059299, Lj0g3v0059309, Lj0g3v0059319, Lj0g3v0059339, Lj0g3v0059439, Lj0g3v0059579, Lj0g3v0059749, Lj0g3v0059809, Lj0g3v0060029, Lj0g3v0060079,
Lj0g3v0060409, Lj0g3v0060509, Lj0g3v0060519, Lj0g3v0060539, Lj0g3v0060579, Lj0g3v0060759, Lj0g3v0060919, Lj0g3v0060989, Lj0g3v0061069, Lj0g3v0061199, Lj0g3v0061409, Lj0g3v0061419, Lj0g3v0061459, Lj0g3v0061469, Lj0g3v0061479, Lj0g3v0061489, Lj0g3v0061509, Lj0g3v0061529, Lj0g3v0061609, Lj0g3v0061619, Lj0g3v0061629, Lj0g3v0061649, Lj0g3v0061979, Lj0g3v0062139, Lj0g3v0062389,
Lj0g3v0062549, Lj0g3v0062599, Lj0g3v0062609, Lj0g3v0063659, Lj0g3v0063949, Lj0g3v0063989, Lj0g3v0064049, Lj0g3v0064099, Lj0g3v0064339, Lj0g3v0064429, Lj0g3v0064659, Lj0g3v0064669, Lj0g3v0064939, Lj0g3v0064959, Lj0g3v0065269, Lj0g3v0065419, Lj0g3v0065619, Lj0g3v0065799, Lj0g3v0066229, Lj0g3v0066239, Lj0g3v0066249, Lj0g3v0066259, Lj0g3v0066269, Lj0g3v0066659, Lj0g3v0067059,
Lj0g3v0067129, Lj0g3v0067249, Lj0g3v0067259, Lj0g3v0067479, Lj0g3v0067739, Lj0g3v0067749, Lj0g3v0067879, Lj0g3v0067889, Lj0g3v0067899, Lj0g3v0067929, Lj0g3v0068129, Lj0g3v0068149, Lj0g3v0068219, Lj0g3v0068249, Lj0g3v0068379, Lj0g3v0068389, Lj0g3v0068409, Lj0g3v0068419, Lj0g3v0068439, Lj0g3v0068449, Lj0g3v0068509, Lj0g3v0068599, Lj0g3v0068819, Lj0g3v0068889, Lj0g3v0068919,
Lj0g3v0068929, Lj0g3v0068999, Lj0g3v0069409, Lj0g3v0069419, Lj0g3v0069499, Lj0g3v0069649, Lj0g3v0069659, Lj0g3v0069689, Lj0g3v0069759, Lj0g3v0069929, Lj0g3v0069939, Lj0g3v0069949, Lj0g3v0070229, Lj0g3v0070239, Lj0g3v0070429, Lj0g3v0070539, Lj0g3v0070549, Lj0g3v0070569, Lj0g3v0070729, Lj0g3v0070749, Lj0g3v0070829, Lj0g3v0071119, Lj0g3v0071139, Lj0g3v0071239, Lj0g3v0071739,
Lj0g3v0071809, Lj0g3v0071869, Lj0g3v0071949, Lj0g3v0072069, Lj0g3v0072139, Lj0g3v0072169, Lj0g3v0072289, Lj0g3v0072309, Lj0g3v0072389, Lj0g3v0072409, Lj0g3v0072419, Lj0g3v0072529, Lj0g3v0072629, Lj0g3v0072809, Lj0g3v0072919, Lj0g3v0072989, Lj0g3v0073019, Lj0g3v0073109, Lj0g3v0073149, Lj0g3v0073199, Lj0g3v0073229, Lj0g3v0073309, Lj0g3v0073439, Lj0g3v0073449, Lj0g3v0073669,
Lj0g3v0073759, Lj0g3v0073769, Lj0g3v0073889, Lj0g3v0074139, Lj0g3v0074809, Lj0g3v0074889, Lj0g3v0074899, Lj0g3v0074909, Lj0g3v0074919, Lj0g3v0075029, Lj0g3v0075219, Lj0g3v0075409, Lj0g3v0075419, Lj0g3v0075509, Lj0g3v0075599, Lj0g3v0075639, Lj0g3v0075719, Lj0g3v0075739, Lj0g3v0075919, Lj0g3v0076109, Lj0g3v0076419, Lj0g3v0076429, Lj0g3v0076699, Lj0g3v0076709, Lj0g3v0076749,
Lj0g3v0077109, Lj0g3v0077129, Lj0g3v0077169, Lj0g3v0077209, Lj0g3v0077379, Lj0g3v0077409, Lj0g3v0077449, Lj0g3v0077589, Lj0g3v0077679, Lj0g3v0077919, Lj0g3v0078179, Lj0g3v0078209, Lj0g3v0078359, Lj0g3v0078479, Lj0g3v0078539, Lj0g3v0078579, Lj0g3v0078679, Lj0g3v0078759, Lj0g3v0078789, Lj0g3v0078899, Lj0g3v0079029, Lj0g3v0079169, Lj0g3v0079399, Lj0g3v0079429, Lj0g3v0079459,
Lj0g3v0079479, Lj0g3v0079489, Lj0g3v0079559, Lj0g3v0079569, Lj0g3v0079639, Lj0g3v0079999, Lj0g3v0080169, Lj0g3v0080339, Lj0g3v0080349, Lj0g3v0080499, Lj0g3v0080739, Lj0g3v0080749, Lj0g3v0080769, Lj0g3v0081009, Lj0g3v0081019, Lj0g3v0081289, Lj0g3v0081439, Lj0g3v0081449, Lj0g3v0081539, Lj0g3v0081599, Lj0g3v0081719, Lj0g3v0081809, Lj0g3v0081929, Lj0g3v0082049, Lj0g3v0082189,
Lj0g3v0082199, Lj0g3v0082239, Lj0g3v0082469, Lj0g3v0082489, Lj0g3v0082569, Lj0g3v0082649, Lj0g3v0082659, Lj0g3v0082679, Lj0g3v0082719, Lj0g3v0082759, Lj0g3v0082769, Lj0g3v0082929, Lj0g3v0083089, Lj0g3v0083099, Lj0g3v0083119, Lj0g3v0083149, Lj0g3v0083309, Lj0g3v0083369, Lj0g3v0083439, Lj0g3v0083449, Lj0g3v0083629, Lj0g3v0083769, Lj0g3v0083819, Lj0g3v0083849, Lj0g3v0083859,
Lj0g3v0083879, Lj0g3v0083929, Lj0g3v0084239, Lj0g3v0084359, Lj0g3v0084479, Lj0g3v0084489, Lj0g3v0084519, Lj0g3v0084529, Lj0g3v0084699, Lj0g3v0084749, Lj0g3v0085059, Lj0g3v0085249, Lj0g3v0085339, Lj0g3v0085349, Lj0g3v0085569, Lj0g3v0085589, Lj0g3v0085629, Lj0g3v0085659, Lj0g3v0085979, Lj0g3v0086019, Lj0g3v0086259, Lj0g3v0086279, Lj0g3v0086379, Lj0g3v0086609, Lj0g3v0086629,
Lj0g3v0086649, Lj0g3v0086759, Lj0g3v0086819, Lj0g3v0086999, Lj0g3v0087069, Lj0g3v0087379, Lj0g3v0087599, Lj0g3v0087729, Lj0g3v0087809, Lj0g3v0087849, Lj0g3v0088099, Lj0g3v0088109, Lj0g3v0088319, Lj0g3v0088349, Lj0g3v0088569, Lj0g3v0088579, Lj0g3v0088709, Lj0g3v0088819, Lj0g3v0088929, Lj0g3v0089169, Lj0g3v0089259, Lj0g3v0089399, Lj0g3v0089429, Lj0g3v0089749, Lj0g3v0090009,
Lj0g3v0090019, Lj0g3v0090389, Lj0g3v0090529, Lj0g3v0090539, Lj0g3v0090559, Lj0g3v0090649, Lj0g3v0090909, Lj0g3v0090979, Lj0g3v0090999, Lj0g3v0091149, Lj0g3v0091229, Lj0g3v0091599, Lj0g3v0092039, Lj0g3v0092069, Lj0g3v0092119, Lj0g3v0092179, Lj0g3v0092219, Lj0g3v0092779, Lj0g3v0092849, Lj0g3v0093149, Lj0g3v0093159, Lj0g3v0093239, Lj0g3v0093249, Lj0g3v0093389, Lj0g3v0093439,
Lj0g3v0093579, Lj0g3v0093809, Lj0g3v0093849, Lj0g3v0093939, Lj0g3v0093959, Lj0g3v0093999, Lj0g3v0094079, Lj0g3v0094119, Lj0g3v0094329, Lj0g3v0094339, Lj0g3v0094419, Lj0g3v0094599, Lj0g3v0094679, Lj0g3v0094709, Lj0g3v0094719, Lj0g3v0094749, Lj0g3v0094829, Lj0g3v0095129, Lj0g3v0095159, Lj0g3v0095179, Lj0g3v0095309, Lj0g3v0095399, Lj0g3v0095409, Lj0g3v0095469, Lj0g3v0095479,
Lj0g3v0095509, Lj0g3v0095559, Lj0g3v0095619, Lj0g3v0095969, Lj0g3v0095979, Lj0g3v0096049, Lj0g3v0096059, Lj0g3v0096319, Lj0g3v0096359, Lj0g3v0096529, Lj0g3v0096539, Lj0g3v0096569, Lj0g3v0096639, Lj0g3v0096789, Lj0g3v0096819, Lj0g3v0097019, Lj0g3v0097059, Lj0g3v0097169, Lj0g3v0097299, Lj0g3v0097439, Lj0g3v0097669, Lj0g3v0097679, Lj0g3v0097709, Lj0g3v0097889, Lj0g3v0097909,
Lj0g3v0097949, Lj0g3v0098009, Lj0g3v0098019, Lj0g3v0098039, Lj0g3v0098079, Lj0g3v0098139, Lj0g3v0098429, Lj0g3v0098509, Lj0g3v0098529, Lj0g3v0098649, Lj0g3v0098659, Lj0g3v0098789, Lj0g3v0098799, Lj0g3v0098939, Lj0g3v0098949, Lj0g3v0098959, Lj0g3v0099299, Lj0g3v0099579, Lj0g3v0099589, Lj0g3v0099629, Lj0g3v0099669, Lj0g3v0099789, Lj0g3v0099799, Lj0g3v0099969, Lj0g3v0100269,
Lj0g3v0100499, Lj0g3v0100819, Lj0g3v0100829, Lj0g3v0100919, Lj0g3v0100929, Lj0g3v0101399, Lj0g3v0101539, Lj0g3v0101559, Lj0g3v0101819, Lj0g3v0101859, Lj0g3v0102089, Lj0g3v0102169, Lj0g3v0102189, Lj0g3v0102239, Lj0g3v0102269, Lj0g3v0102279, Lj0g3v0102309, Lj0g3v0102319, Lj0g3v0102439, Lj0g3v0102569, Lj0g3v0102749, Lj0g3v0102819, Lj0g3v0102829, Lj0g3v0102889, Lj0g3v0102919,
Lj0g3v0103009, Lj0g3v0103019, Lj0g3v0103129, Lj0g3v0103289, Lj0g3v0103409, Lj0g3v0103509, Lj0g3v0103609, Lj0g3v0103749, Lj0g3v0103919, Lj0g3v0103949, Lj0g3v0103999, Lj0g3v0104139, Lj0g3v0104149, Lj0g3v0104209, Lj0g3v0104319, Lj0g3v0104409, Lj0g3v0105109, Lj0g3v0105119, Lj0g3v0105129, Lj0g3v0105229, Lj0g3v0105369, Lj0g3v0105379, Lj0g3v0105389, Lj0g3v0105479, Lj0g3v0105499,
Lj0g3v0105559, Lj0g3v0105569, Lj0g3v0105619, Lj0g3v0105959, Lj0g3v0105989, Lj0g3v0106149, Lj0g3v0106229, Lj0g3v0106239, Lj0g3v0106249, Lj0g3v0106279, Lj0g3v0106309, Lj0g3v0106379, Lj0g3v0106389, Lj0g3v0106399, Lj0g3v0106529, Lj0g3v0107329, Lj0g3v0107339, Lj0g3v0107349, Lj0g3v0107559, Lj0g3v0107569, Lj0g3v0107689, Lj0g3v0108379, Lj0g3v0108489, Lj0g3v0108499, Lj0g3v0108759,
Lj0g3v0109039, Lj0g3v0109319, Lj0g3v0109349, Lj0g3v0109669, Lj0g3v0109709, Lj0g3v0109949, Lj0g3v0109969, Lj0g3v0110079, Lj0g3v0110299, Lj0g3v0110309, Lj0g3v0110559, Lj0g3v0110569, Lj0g3v0110629, Lj0g3v0110949, Lj0g3v0110969, Lj0g3v0110999, Lj0g3v0111069, Lj0g3v0111139, Lj0g3v0111169, Lj0g3v0111229, Lj0g3v0111269, Lj0g3v0111449, Lj0g3v0111459, Lj0g3v0111489, Lj0g3v0111499,
Lj0g3v0111549, Lj0g3v0111909, Lj0g3v0111919, Lj0g3v0111989, Lj0g3v0112299, Lj0g3v0112849, Lj0g3v0112859, Lj0g3v0112899, Lj0g3v0112999, Lj0g3v0113059, Lj0g3v0113609, Lj0g3v0113689, Lj0g3v0113699, Lj0g3v0113719, Lj0g3v0114019, Lj0g3v0114349, Lj0g3v0114529, Lj0g3v0114579, Lj0g3v0114689, Lj0g3v0114699, Lj0g3v0114709, Lj0g3v0114719, Lj0g3v0114729, Lj0g3v0114769, Lj0g3v0115039,
Lj0g3v0115109, Lj0g3v0115139, Lj0g3v0115299, Lj0g3v0115339, Lj0g3v0115359, Lj0g3v0115569, Lj0g3v0115949, Lj0g3v0116369, Lj0g3v0116629, Lj0g3v0116669, Lj0g3v0116679, Lj0g3v0117049, Lj0g3v0117059, Lj0g3v0117159, Lj0g3v0117549, Lj0g3v0117649, Lj0g3v0117739, Lj0g3v0117799, Lj0g3v0117829, Lj0g3v0118019, Lj0g3v0118079, Lj0g3v0118269, Lj0g3v0118279, Lj0g3v0118399, Lj0g3v0118579,
Lj0g3v0118589, Lj0g3v0118599, Lj0g3v0118619, Lj0g3v0118659, Lj0g3v0118709, Lj0g3v0119029, Lj0g3v0119059, Lj0g3v0119369, Lj0g3v0119599, Lj0g3v0119689, Lj0g3v0119909, Lj0g3v0120009, Lj0g3v0120219, Lj0g3v0120319, Lj0g3v0120349, Lj0g3v0120359, Lj0g3v0120399, Lj0g3v0120819, Lj0g3v0120839, Lj0g3v0121039, Lj0g3v0121419, Lj0g3v0121529, Lj0g3v0121619, Lj0g3v0121649, Lj0g3v0121659,
Lj0g3v0121679, Lj0g3v0121699, Lj0g3v0121879, Lj0g3v0121969, Lj0g3v0121999, Lj0g3v0122289, Lj0g3v0122439, Lj0g3v0122479, Lj0g3v0122709, Lj0g3v0122999, Lj0g3v0123009, Lj0g3v0123259, Lj0g3v0123609, Lj0g3v0123689, Lj0g3v0123779, Lj0g3v0123789, Lj0g3v0123799, Lj0g3v0123869, Lj0g3v0123929, Lj0g3v0124049, Lj0g3v0124079, Lj0g3v0124269, Lj0g3v0124329, Lj0g3v0124369, Lj0g3v0124389,
Lj0g3v0124499, Lj0g3v0124509, Lj0g3v0124529, Lj0g3v0124539, Lj0g3v0124579, Lj0g3v0124639, Lj0g3v0124689, Lj0g3v0124789, Lj0g3v0124799, Lj0g3v0124809, Lj0g3v0124839, Lj0g3v0124849, Lj0g3v0124859, Lj0g3v0124919, Lj0g3v0125009, Lj0g3v0125019, Lj0g3v0125259, Lj0g3v0125319, Lj0g3v0125589, Lj0g3v0125679, Lj0g3v0125689, Lj0g3v0125829, Lj0g3v0125839, Lj0g3v0126019, Lj0g3v0126219,
Lj0g3v0126229, Lj0g3v0126399, Lj0g3v0126789, Lj0g3v0126799, Lj0g3v0126899, Lj0g3v0127019, Lj0g3v0127219, Lj0g3v0127389, Lj0g3v0127409, Lj0g3v0127419, Lj0g3v0127449, Lj0g3v0127469, Lj0g3v0127479, Lj0g3v0127579, Lj0g3v0127749, Lj0g3v0127829, Lj0g3v0127889, Lj0g3v0128139, Lj0g3v0128299, Lj0g3v0128359, Lj0g3v0129379, Lj0g3v0129469, Lj0g3v0129499, Lj0g3v0129549, Lj0g3v0129579,
Lj0g3v0129589, Lj0g3v0129939, Lj0g3v0130249, Lj0g3v0130419, Lj0g3v0130479, Lj0g3v0131089, Lj0g3v0131109, Lj0g3v0131259, Lj0g3v0131439, Lj0g3v0131499, Lj0g3v0131569, Lj0g3v0131649, Lj0g3v0131659, Lj0g3v0131669, Lj0g3v0131879, Lj0g3v0131969, Lj0g3v0132019, Lj0g3v0132049, Lj0g3v0132059, Lj0g3v0132069, Lj0g3v0132079, Lj0g3v0132259, Lj0g3v0132309, Lj0g3v0132339, Lj0g3v0132419,
Lj0g3v0132479, Lj0g3v0132899, Lj0g3v0132919, Lj0g3v0132989, Lj0g3v0133119, Lj0g3v0133409, Lj0g3v0133559, Lj0g3v0133609, Lj0g3v0133669, Lj0g3v0133779, Lj0g3v0134229, Lj0g3v0134349, Lj0g3v0134359, Lj0g3v0134419, Lj0g3v0134539, Lj0g3v0134579, Lj0g3v0134629, Lj0g3v0134909, Lj0g3v0135109, Lj0g3v0135119, Lj0g3v0135139, Lj0g3v0135219, Lj0g3v0135249, Lj0g3v0135329, Lj0g3v0135529,
Lj0g3v0135619, Lj0g3v0136089, Lj0g3v0136439, Lj0g3v0136609, Lj0g3v0136649, Lj0g3v0136679, Lj0g3v0136699, Lj0g3v0136949, Lj0g3v0137139, Lj0g3v0137309, Lj0g3v0137829, Lj0g3v0137999, Lj0g3v0138019, Lj0g3v0138169, Lj0g3v0138179, Lj0g3v0138419, Lj0g3v0138429, Lj0g3v0138469, Lj0g3v0138779, Lj0g3v0138839, Lj0g3v0138849, Lj0g3v0139179, Lj0g3v0139189, Lj0g3v0139269, Lj0g3v0139279,
Lj0g3v0139349, Lj0g3v0139359, Lj0g3v0139369, Lj0g3v0139379, Lj0g3v0139549, Lj0g3v0139779, Lj0g3v0139879, Lj0g3v0139889, Lj0g3v0140059, Lj0g3v0140209, Lj0g3v0140219, Lj0g3v0140339, Lj0g3v0140349, Lj0g3v0140399, Lj0g3v0140499, Lj0g3v0140579, Lj0g3v0140589, Lj0g3v0140719, Lj0g3v0140919, Lj0g3v0141079, Lj0g3v0141119, Lj0g3v0141159, Lj0g3v0141169, Lj0g3v0141249, Lj0g3v0141369,
Lj0g3v0141459, Lj0g3v0141479, Lj0g3v0141489, Lj0g3v0141519, Lj0g3v0141559, Lj0g3v0141759, Lj0g3v0141769, Lj0g3v0141779, Lj0g3v0141939, Lj0g3v0141979, Lj0g3v0141989, Lj0g3v0142009, Lj0g3v0142119, Lj0g3v0142249, Lj0g3v0142289, Lj0g3v0142329, Lj0g3v0142509, Lj0g3v0142519, Lj0g3v0142549, Lj0g3v0142709, Lj0g3v0142779, Lj0g3v0142789, Lj0g3v0142799, Lj0g3v0142829, Lj0g3v0142839,
Lj0g3v0142879, Lj0g3v0142979, Lj0g3v0143019, Lj0g3v0143099, Lj0g3v0143189, Lj0g3v0143329, Lj0g3v0143449, Lj0g3v0143519, Lj0g3v0143609, Lj0g3v0143629, Lj0g3v0143729, Lj0g3v0143749, Lj0g3v0143919, Lj0g3v0144059, Lj0g3v0144389, Lj0g3v0144459, Lj0g3v0144679, Lj0g3v0144809, Lj0g3v0144829, Lj0g3v0144849, Lj0g3v0144899, Lj0g3v0145289, Lj0g3v0145299, Lj0g3v0145349, Lj0g3v0145389,
Lj0g3v0145489, Lj0g3v0145509, Lj0g3v0145519, Lj0g3v0145589, Lj0g3v0145809, Lj0g3v0146079, Lj0g3v0146089, Lj0g3v0146119, Lj0g3v0146129, Lj0g3v0146149, Lj0g3v0146389, Lj0g3v0146439, Lj0g3v0146459, Lj0g3v0146469, Lj0g3v0146499, Lj0g3v0146539, Lj0g3v0146649, Lj0g3v0147039, Lj0g3v0147099, Lj0g3v0147399, Lj0g3v0147699, Lj0g3v0147749, Lj0g3v0147759, Lj0g3v0148169, Lj0g3v0148249,
Lj0g3v0148529, Lj0g3v0148539, Lj0g3v0148549, Lj0g3v0148609, Lj0g3v0148619, Lj0g3v0148659, Lj0g3v0148689, Lj0g3v0148929, Lj0g3v0148969, Lj0g3v0149119, Lj0g3v0149259, Lj0g3v0149589, Lj0g3v0149629, Lj0g3v0150009, Lj0g3v0150019, Lj0g3v0150079, Lj0g3v0150259, Lj0g3v0150279, Lj0g3v0150299, Lj0g3v0150309, Lj0g3v0150329, Lj0g3v0150479.2, Lj0g3v0150489, Lj0g3v0150539, Lj0g3v0150799,
Lj0g3v0150809, Lj0g3v0150929, Lj0g3v0151169, Lj0g3v0151189, Lj0g3v0151479, Lj0g3v0151559, Lj0g3v0151639, Lj0g3v0151649, Lj0g3v0151819, Lj0g3v0151859, Lj0g3v0151889, Lj0g3v0151969, Lj0g3v0152039, Lj0g3v0152159, Lj0g3v0152209, Lj0g3v0152249, Lj0g3v0152279, Lj0g3v0152289, Lj0g3v0152409, Lj0g3v0152429, Lj0g3v0152789, Lj0g3v0153449, Lj0g3v0153549, Lj0g3v0153659, Lj0g3v0153669,
Lj0g3v0153679, Lj0g3v0153909, Lj0g3v0154029, Lj0g3v0154399, Lj0g3v0154539, Lj0g3v0154669, Lj0g3v0154749, Lj0g3v0154939, Lj0g3v0155039, Lj0g3v0155069, Lj0g3v0155159, Lj0g3v0155399, Lj0g3v0155409, Lj0g3v0155549, Lj0g3v0155749, Lj0g3v0155849, Lj0g3v0155939, Lj0g3v0155989, Lj0g3v0156189, Lj0g3v0156199, Lj0g3v0156209, Lj0g3v0156519, Lj0g3v0156569, Lj0g3v0156579, Lj0g3v0156589,
Lj0g3v0156849, Lj0g3v0156869, Lj0g3v0156889, Lj0g3v0156909, Lj0g3v0157139, Lj0g3v0157299, Lj0g3v0157359, Lj0g3v0157489, Lj0g3v0157609, Lj0g3v0157649, Lj0g3v0157659, Lj0g3v0157719, Lj0g3v0157879, Lj0g3v0158059, Lj0g3v0158299, Lj0g3v0158309, Lj0g3v0158409, Lj0g3v0158419, Lj0g3v0158429, Lj0g3v0158699, Lj0g3v0158739, Lj0g3v0158759, Lj0g3v0159069, Lj0g3v0159119, Lj0g3v0159309,
Lj0g3v0159449, Lj0g3v0159749, Lj0g3v0159899, Lj0g3v0159999, Lj0g3v0160159, Lj0g3v0160169, Lj0g3v0160229, Lj0g3v0160449, Lj0g3v0160719, Lj0g3v0160969, Lj0g3v0161049, Lj0g3v0161059, Lj0g3v0161159, Lj0g3v0161209, Lj0g3v0161229, Lj0g3v0161259, Lj0g3v0161479, Lj0g3v0161529, Lj0g3v0161539, Lj0g3v0161559, Lj0g3v0161689, Lj0g3v0161829, Lj0g3v0161999, Lj0g3v0162009, Lj0g3v0162039,
Lj0g3v0162059, Lj0g3v0162099, Lj0g3v0162109, Lj0g3v0162159, Lj0g3v0162219, Lj0g3v0162229, Lj0g3v0162519, Lj0g3v0162529, Lj0g3v0162739, Lj0g3v0163009, Lj0g3v0163059, Lj0g3v0163089, Lj0g3v0163119, Lj0g3v0163409, Lj0g3v0163429, Lj0g3v0163439, Lj0g3v0163669, Lj0g3v0163719, Lj0g3v0163769, Lj0g3v0163839, Lj0g3v0163919, Lj0g3v0163939, Lj0g3v0163949, Lj0g3v0163979, Lj0g3v0164019,
Lj0g3v0164249, Lj0g3v0164279, Lj0g3v0164579, Lj0g3v0164779, Lj0g3v0164829, Lj0g3v0164929, Lj0g3v0165169, Lj0g3v0165419, Lj0g3v0165729, Lj0g3v0165739, Lj0g3v0165909, Lj0g3v0166159, Lj0g3v0166529, Lj0g3v0166539, Lj0g3v0166859, Lj0g3v0166869, Lj0g3v0167129, Lj0g3v0167179, Lj0g3v0167249, Lj0g3v0167269, Lj0g3v0167409, Lj0g3v0167499, Lj0g3v0167549, Lj0g3v0167819, Lj0g3v0167839,
Lj0g3v0167869, Lj0g3v0168169, Lj0g3v0168459, Lj0g3v0168569, Lj0g3v0168629, Lj0g3v0168939, Lj0g3v0169199, Lj0g3v0169229, Lj0g3v0169269, Lj0g3v0169389, Lj0g3v0169399, Lj0g3v0169459, Lj0g3v0169469, Lj0g3v0169549, Lj0g3v0169639, Lj0g3v0169689, Lj0g3v0169739, Lj0g3v0169769, Lj0g3v0169789, Lj0g3v0169869, Lj0g3v0169919, Lj0g3v0169999, Lj0g3v0170039, Lj0g3v0170119, Lj0g3v0170309,
Lj0g3v0170439, Lj0g3v0170449, Lj0g3v0170549, Lj0g3v0170769, Lj0g3v0170879, Lj0g3v0170949, Lj0g3v0171049, Lj0g3v0171099, Lj0g3v0171349, Lj0g3v0171689, Lj0g3v0171749, Lj0g3v0172049, Lj0g3v0172119, Lj0g3v0172189, Lj0g3v0172379, Lj0g3v0172499, Lj0g3v0172599, Lj0g3v0172729, Lj0g3v0172769, Lj0g3v0172819, Lj0g3v0173019, Lj0g3v0173319, Lj0g3v0173339, Lj0g3v0173419, Lj0g3v0173539,
Lj0g3v0173589, Lj0g3v0173649, Lj0g3v0174049, Lj0g3v0174119, Lj0g3v0174339, Lj0g3v0174459, Lj0g3v0174469, Lj0g3v0174499, Lj0g3v0174509, Lj0g3v0174519, Lj0g3v0174579, Lj0g3v0174589, Lj0g3v0174629, Lj0g3v0174829, Lj0g3v0174889, Lj0g3v0174939, Lj0g3v0174949, Lj0g3v0175109, Lj0g3v0175149, Lj0g3v0175179, Lj0g3v0175189, Lj0g3v0175269, Lj0g3v0175279, Lj0g3v0175549, Lj0g3v0175769,
Lj0g3v0176019, Lj0g3v0176059, Lj0g3v0176209, Lj0g3v0176349, Lj0g3v0176759, Lj0g3v0177099, Lj0g3v0177109, Lj0g3v0177189, Lj0g3v0177219, Lj0g3v0177249, Lj0g3v0177499, Lj0g3v0177709, Lj0g3v0177739, Lj0g3v0177769, Lj0g3v0178039, Lj0g3v0178159, Lj0g3v0178229, Lj0g3v0178239, Lj0g3v0178389, Lj0g3v0178609, Lj0g3v0178679, Lj0g3v0178739, Lj0g3v0178759, Lj0g3v0178979, Lj0g3v0179009,
Lj0g3v0179019, Lj0g3v0179049, Lj0g3v0179099, Lj0g3v0179279, Lj0g3v0179289, Lj0g3v0179459, Lj0g3v0179769, Lj0g3v0179799, Lj0g3v0179889, Lj0g3v0179899, Lj0g3v0179969, Lj0g3v0179999, Lj0g3v0180049, Lj0g3v0180139, Lj0g3v0180149, Lj0g3v0180159, Lj0g3v0180399, Lj0g3v0180409, Lj0g3v0180429, Lj0g3v0180499, Lj0g3v0180879, Lj0g3v0181099, Lj0g3v0181259, Lj0g3v0181289, Lj0g3v0181419,
Lj0g3v0181479, Lj0g3v0181679, Lj0g3v0181729, Lj0g3v0182019, Lj0g3v0182029, Lj0g3v0182379, Lj0g3v0183379, Lj0g3v0183559, Lj0g3v0183579, Lj0g3v0183589, Lj0g3v0183619, Lj0g3v0183649, Lj0g3v0183699, Lj0g3v0183739, Lj0g3v0183909, Lj0g3v0184049, Lj0g3v0184099, Lj0g3v0184489, Lj0g3v0184639, Lj0g3v0184909, Lj0g3v0184969, Lj0g3v0184999, Lj0g3v0185099, Lj0g3v0185169, Lj0g3v0185259,
Lj0g3v0185329, Lj0g3v0185459, Lj0g3v0185479, Lj0g3v0185749, Lj0g3v0185879, Lj0g3v0186079, Lj0g3v0186249, Lj0g3v0186419, Lj0g3v0186689, Lj0g3v0186789, Lj0g3v0186869, Lj0g3v0186889, Lj0g3v0186899, Lj0g3v0186909, Lj0g3v0186919, Lj0g3v0187399, Lj0g3v0187609, Lj0g3v0187629, Lj0g3v0187639, Lj0g3v0187649, Lj0g3v0187709, Lj0g3v0187729, Lj0g3v0187919, Lj0g3v0188029, Lj0g3v0188119,
Lj0g3v0188129, Lj0g3v0188179, Lj0g3v0188559, Lj0g3v0188649, Lj0g3v0188689, Lj0g3v0188739, Lj0g3v0188759, Lj0g3v0188829, Lj0g3v0189069, Lj0g3v0189259, Lj0g3v0189419, Lj0g3v0189469, Lj0g3v0189489, Lj0g3v0189509, Lj0g3v0189519, Lj0g3v0189529, Lj0g3v0189539, Lj0g3v0189559, Lj0g3v0189569, Lj0g3v0189639, Lj0g3v0189659, Lj0g3v0189779, Lj0g3v0189839, Lj0g3v0189849, Lj0g3v0189969,
Lj0g3v0190059, Lj0g3v0190349, Lj0g3v0190569, Lj0g3v0190589, Lj0g3v0190609, Lj0g3v0190959, Lj0g3v0190979, Lj0g3v0191359, Lj0g3v0191459, Lj0g3v0191519, Lj0g3v0191549, Lj0g3v0191749, Lj0g3v0191789, Lj0g3v0191809, Lj0g3v0191829, Lj0g3v0191999, Lj0g3v0192019, Lj0g3v0192099, Lj0g3v0192189, Lj0g3v0192259, Lj0g3v0192299, Lj0g3v0192319, Lj0g3v0192599, Lj0g3v0192609, Lj0g3v0192889,
Lj0g3v0193089, Lj0g3v0193289, Lj0g3v0193409, Lj0g3v0193489, Lj0g3v0193529, Lj0g3v0193539, Lj0g3v0193549, Lj0g3v0193559, Lj0g3v0193569, Lj0g3v0193599, Lj0g3v0193619, Lj0g3v0193669, Lj0g3v0193739, Lj0g3v0193749, Lj0g3v0193789, Lj0g3v0193819, Lj0g3v0193909, Lj0g3v0194189, Lj0g3v0194269, Lj0g3v0194349, Lj0g3v0194359, Lj0g3v0194399, Lj0g3v0194409, Lj0g3v0194419, Lj0g3v0194449,
Lj0g3v0194469, Lj0g3v0194659, Lj0g3v0195039, Lj0g3v0195249, Lj0g3v0195259, Lj0g3v0195279, Lj0g3v0195289, Lj0g3v0195419, Lj0g3v0195429, Lj0g3v0195439, Lj0g3v0195669, Lj0g3v0195759, Lj0g3v0195929, Lj0g3v0196009, Lj0g3v0196069, Lj0g3v0196249, Lj0g3v0196379, Lj0g3v0196389, Lj0g3v0196469, Lj0g3v0196529, Lj0g3v0196539, Lj0g3v0196579, Lj0g3v0196599, Lj0g3v0197129, Lj0g3v0197329,
Lj0g3v0197339, Lj0g3v0197469, Lj0g3v0197729, Lj0g3v0197799, Lj0g3v0197849, Lj0g3v0198009, Lj0g3v0198019, Lj0g3v0198059, Lj0g3v0198269, Lj0g3v0198439, Lj0g3v0198469, Lj0g3v0198479, Lj0g3v0198599, Lj0g3v0198779, Lj0g3v0198899, Lj0g3v0198989, Lj0g3v0199139, Lj0g3v0199279, Lj0g3v0199359, Lj0g3v0199479, Lj0g3v0199509, Lj0g3v0199789, Lj0g3v0199839, Lj0g3v0199859, Lj0g3v0199879,
Lj0g3v0199889, Lj0g3v0199959, Lj0g3v0199979, Lj0g3v0200019, Lj0g3v0200219, Lj0g3v0200339, Lj0g3v0200379, Lj0g3v0200399, Lj0g3v0200409, Lj0g3v0200639, Lj0g3v0200659, Lj0g3v0200769, Lj0g3v0200869, Lj0g3v0200959, Lj0g3v0200989, Lj0g3v0201329, Lj0g3v0201549, Lj0g3v0201679, Lj0g3v0201759, Lj0g3v0201929, Lj0g3v0202139, Lj0g3v0202339, Lj0g3v0202389, Lj0g3v0202469, Lj0g3v0202959
